Organism: Acer truncatum
Source: MapMan bin assignment (PLAZA 5.0)

Genes assigned to this bin (1):
- Atru.chr10.2310

MapMan bin: Photosynthesis > photophosphorylation > chlororespiration > non-heme diiron quinol oxidase (PTOX)
Identifier: 1.1.8.2
Parent bin: Photosynthesis > photophosphorylation > chlororespiration
